Protein biosynthesis > ribosome biogenesis > rRNA biosynthesis > ITS2 rRNA removal > rRNA processing factor (APUM24)
Physcomitrium patens, MapMan bin assignment (MapMan store resource 542)

Identifier: 17.1.1.9.3
Parent bin: Protein biosynthesis > ribosome biogenesis > rRNA biosynthesis > ITS2 rRNA removal

Genes assigned to this bin (1):
- pp3c5_10580v3.1
